Organism: Devosia enhydra. Proteins placed by automatic annotation (unreviewed entries).

Sub-pathway: 5-aminolevulinate from glycine
Step 1 of 1: 5-aminolevulinate synthase (EC 2.3.1.37). Genes: SAMN02983003_3429 (A0A1K2I204)
  succinyl-CoA + glycine + H(+) = 5-aminolevulinate + CO2 + CoA [RHEA:12921]

Sub-pathway: coproporphyrinogen-III from 5-aminolevulinate
Step 1 of 4: porphobilinogen synthase (EC 4.2.1.24). Genes: SAMN02983003_0437 (A0A1K2HT55)
  2 5-aminolevulinate = porphobilinogen + 2 H2O + H(+) [RHEA:24064]
Step 2 of 4: hydroxymethylbilane synthase (EC 2.5.1.61). Genes: hemC (SAMN02983003_2552, A0A1K2HZ25)
  4 porphobilinogen + H2O = hydroxymethylbilane + 4 NH4(+) [RHEA:13185]
Step 4 of 4: uroporphyrinogen decarboxylase (EC 4.1.1.37). Genes: hemE (SAMN02983003_2365, A0A1K2HYW8)
  uroporphyrinogen III + 4 H(+) = coproporphyrinogen III + 4 CO2 [RHEA:19865]

Sub-pathway: protoporphyrinogen-IX from coproporphyrinogen-III (O2 route)
Step 1 of 1: coproporphyrinogen oxidase (EC 1.3.3.3). Genes: hemF (SAMN02983003_1472, A0A1K2HXR1)
  coproporphyrinogen III + O2 + 2 H(+) = protoporphyrinogen IX + 2 CO2 + 2 H2O [RHEA:18257]

Sub-pathway: protoporphyrin-IX from protoporphyrinogen-IX
Step 1 of 1. Genes: SAMN02983003_2366 (A0A1K2HYQ1), SAMN02983003_3471 (A0A1K2I247)
  protoporphyrinogen IX + 3 A = protoporphyrin IX + 3 AH2 [RHEA:62000]

Pathway: protoporphyrin-IX biosynthesis (porphyrin-containing compound metabolism) in Devosia enhydra.
